Organism: Oryza alta
Source: MapMan bin assignment (PLAZA 5.0)

Component AN3/GIF (2):
GWHGAZTO026548, GWHGAZTO076434

Component BRD (6):
GWHGAZTO021957, GWHGAZTO000323, GWHGAZTO099022, GWHGAZTO044137, GWHGAZTO091644, GWHGAZTO052609

Component BCL7B (4):
GWHGAZTO048017, GWHGAZTO050577, GWHGAZTO097066, GWHGAZTO094629

Component GLTSCR (6):
GWHGAZTO014917, GWHGAZTO078950, GWHGAZTO066766, GWHGAZTO078103, GWHGAZTO078952, GWHGAZTO083701

MapMan bin: Chromatin organisation > nucleosome remodeling > SWI/SNF chromatin remodeling complexes > BAF-type modules
Identifier: 12.4.1.2
Parent bin: Chromatin organisation > nucleosome remodeling > SWI/SNF chromatin remodeling complexes
Child terms with annotated genes: Chromatin organisation > nucleosome remodeling > SWI/SNF chromatin remodeling complexes > BAF-type modules > component AN3/GIF (2); Chromatin organisation > nucleosome remodeling > SWI/SNF chromatin remodeling complexes > BAF-type modules > component BRD (6); Chromatin organisation > nucleosome remodeling > SWI/SNF chromatin remodeling complexes > BAF-type modules > component BCL7B (4); Chromatin organisation > nucleosome remodeling > SWI/SNF chromatin remodeling complexes > BAF-type modules > component GLTSCR (6)
